Protoporphyrin-IX biosynthesis in Nocardia asteroides NBRC 15531

Class: Porphyrin-containing compound metabolism. Proteins placed by automatic annotation (unreviewed entries).

Sub-pathway: 5-aminolevulinate from L-glutamyl-tRNA(Glu)
Step 1 of 2: glutamyl-tRNA reductase (EC 1.2.1.70). Genes: hemA (NCAST_20_02760, U5EB70)
  (S)-4-amino-5-oxopentanoate + tRNA(Glu) + NADP(+) = L-glutamyl-tRNA(Glu) + NADPH + H(+) [RHEA:12344]
Step 2 of 2: glutamate-1-semialdehyde 2,1-aminomutase (EC 5.4.3.8). Genes: hemL (NCAST_20_02880, U5EEW8)
  (S)-4-amino-5-oxopentanoate = 5-aminolevulinate [RHEA:14265]

Sub-pathway: coproporphyrinogen-III from 5-aminolevulinate
Step 1 of 4: porphobilinogen synthase (EC 4.2.1.24). Genes: hemB (NCAST_20_02810, U5EB74)
  2 5-aminolevulinate = porphobilinogen + 2 H2O + H(+) [RHEA:24064]
Step 4 of 4: uroporphyrinogen decarboxylase (EC 4.1.1.37). Genes: hemE (NCAST_24_01080, U5E4U2)
  uroporphyrinogen III + 4 H(+) = coproporphyrinogen III + 4 CO2 [RHEA:19865]
